Salmonella enterica subsp. enterica serovar Anatum GT-38
========================================================

Carbohydrate-active enzymes of this genome, by CAZy family (locus or protein name [GenBank protein]).
Taxonomy ID: 58712
Lineage: cellular organisms; Bacteria; Pseudomonadati; Pseudomonadota; Gammaproteobacteria; Enterobacterales; Enterobacteriaceae; Salmonella; Salmonella enterica; Salmonella enterica subsp. enterica
Glycoside Hydrolases (GH) in 50 proteins; GlycosylTransferases (GT) in 41 proteins; Carbohydrate Esterases (CE) in 3 proteins; Carbohydrate-Binding Modules (CBM) in 11 proteins

GH1 (2): AS586_19480 [ALO90331.1]; AS586_15700 [ALO89620.1]
GH3 (2): AS586_05650 [ALO87760.1]; AS586_00395 [ALO86783.1]
GH4 (2): AS586_13155 [ALO89156.1]; AS586_04845 [ALO87615.1]
GH8 (1): AS586_16510 [ALO91179.1]
GH13 (4): AS586_16280 (MalS) [ALO89732.1]; AS586_03560 [ALO87373.1]; AS586_01490 [ALO86990.1]; AS586_12425 [ALO89019.1]
GH18+CBM5 (1): AS586_11590 [ALO88864.1]
GH19 (3): AS586_06590 [ALO87936.1]; AS586_05380 [ALO87712.1]; AS586_01950 (fragment) [ALO87075.1]
GH19+CBM73 (1): AS586_10400 [ALO88641.1]
GH23 (6): AS586_11770 [ALO88900.1]; AS586_21820 [ALO90769.1]; AS586_13570 [ALO89239.1]; AS586_20275 [ALO90485.1]; AS586_02340 (EmtA) [ALO87144.1]; AS586_19175 (MltC) [ALO90273.1]
GH23+CBM50+CBM50 (1): AS586_10265 (MltD) [ALO88620.1]
GH24 (1): AS586_16570 (fragment) [ALO89784.1]
GH31 (3): AS586_11485 [ALO88845.1]; AS586_14530 [ALO89416.1]; AS586_15860 [ALO89650.1]
GH33 (1): AS586_05175 [ALO87678.1]
GH37 (2): AS586_16580 (TreF) [ALO89786.1]; AS586_02355 (TreA) [ALO87147.1]
GH43 (1): AS586_10935 [ALO88740.1]
GH73 (2): AS586_16290 [ALO91178.1]; AS586_05790 (FlgJ) [ALO87787.1]
GH77 (1): AS586_16990 (MalQ) [ALO89865.1]
GH102 (1): AS586_19795 (MltA) [ALO90391.1]
GH103 (1): AS586_20510 [ALO90531.1]
GH105 (2): AS586_01740 [ALO87036.1]; AS586_21225 [ALO90660.1]
GH108 (1): AS586_11600 [ALO88866.1]
GH127 (1): AS586_16205 [ALO89717.1]
GH186 (2): AS586_05950 (MdoG) [ALO87818.1]; AS586_03240 (MdoD) [ALO87313.1]
GHnc (3): AS586_23400 [ALO86593.1]; AS586_15570 [ALO89594.1]; AS586_05700 [ALO87769.1]
GT1 (1): AS586_20815 [ALO90584.1]
GT2 (9): AS586_23180 [ALO91028.1]; AS586_16500 (BcsA) [ALO89772.1]; AS586_08055 [ALO88208.1]; AS586_00655 [ALO86834.1]; AS586_05945 [ALO87817.1]; AS586_00675 [ALO86838.1]; AS586_13635 [ALO89252.1]; AS586_00785 [ALO86859.1]; AS586_16065 [ALO89690.1]
GT4 (8): AS586_00665 [ALO86836.1]; AS586_00700 [ALO86843.1]; AS586_00780 (fragment) [ALO86858.1]; AS586_00730 [ALO86849.1]; AS586_08050 [ALO88207.1]; AS586_15990 [ALO89676.1]; AS586_16030 (fragment) [ALO89683.1]; AS586_16005 [ALO89679.1]
GT5 (1): AS586_16915 (GlgA) [ALO89850.1]
GT8 (2): AS586_16010 [ALO89680.1]; AS586_16000 [ALO89678.1]
GT9 (3): AS586_16040 [ALO89685.1]; AS586_16045 [ALO89686.1]; AS586_15985 [ALO89675.1]
GT19 (1): AS586_10420 (LpxB) [ALO88645.1]
GT20 (1): AS586_01655 [ALO87019.1]
GT26 (1): AS586_14940 [ALO89485.1]
GT28 (1): AS586_11040 (MurG) [ALO88761.1]
GT30 (1): AS586_15980 [ALO89674.1]
GT35 (2): AS586_16985 [ALO89864.1]; AS586_16920 [ALO89851.1]
GT51 (3): AS586_17090 (MrcA) [ALO89884.1]; AS586_22000 [ALO90804.1]; AS586_17925 (MtgA) [ALO90040.1]
GT56 (1): AS586_14950 [ALO89487.1]
GT73 (1): AS586_16025 (fragment) [ALO89682.1]
GT83 (1): AS586_23165 (ArnT) [ALO91025.1]
GT119 (2): AS586_11045 [ALO88762.1]; AS586_08470 [ALO88279.1]
GT120 (1): AS586_14945 [ALO89486.1]
GT121 (1): AS586_16035 [ALO89684.1]
CE8 (1): AS586_07730 [ALO88154.1]
CE9 (1): AS586_08245 (NagA) [ALO88244.1]
CE11 (1): AS586_11010 (LpxC) [ALO88755.1]
CBM34+GH13 (1): AS586_09525 [ALO88484.1]
CBM48+GH13 (4): AS586_16905 [ALO89848.1]; AS586_03565 [ALO87374.1]; AS586_03555 [ALO87372.1]; AS586_16900 [ALO89847.1]
CBM50 (3): AS586_19550 [ALO91203.1]; AS586_01845 [ALO87057.1]; AS586_20700 [ALO90562.1]